Organism: Streptomyces fulvorobeus. Proteins placed by automatic annotation (unreviewed entries).

Other members. Genes: Sfulv_02790 (A0A7J0BZ67), Sfulv_53410 (A0A7J0CDE1)

Pathway: phytoene biosynthesis (carotenoid biosynthesis) in Streptomyces fulvorobeus.
